Glycerophospholipid metabolism in Xanthomonas populi

Class: Membrane lipid metabolism. Proteins placed by automatic annotation (unreviewed entries).

Member: glycerol-3-phosphate dehydrogenase [NAD(P)(+)] (EC 1.1.1.94); glycerol-3-phosphate dehydrogenase (NAD(+)) (EC 1.1.1.8). Genes: gpsA (XpopCFBP1817_14220, A0A2S7EM00)
  sn-glycerol 3-phosphate + NAD(+) = dihydroxyacetone phosphate + NADH + H(+) [RHEA:11092]
  sn-glycerol 3-phosphate + NADP(+) = dihydroxyacetone phosphate + NADPH + H(+) [RHEA:11096]
